Minicystis-rosea (paromita98/RECONSTRUCTION-OF-GENOME-SCALE-METABOLIC-MODEL): salicortin biosynthesis
Organism: Minicystis rosea
8 reactions and 2 genes.

reaction | equation | compartment | EC | gene rule | PMID
rxn01293_c0: Aromatic alcohol:NAD+ oxidoreductase | NAD + Phenylcarbinol ⇌ H+ + NADH + Benzaldehyde | cytosol | 1.1.1.90 | NZ_CP016211_1_13302385_13303479 | -
rxn01597_c0: cyclohexanol:NAD+ oxidoreductase | H+ + NADH + Cyclohexanone ⇌ NAD + Hexalin | cytosol | 1.1.1.90 | NZ_CP016211_1_13302385_13303479 | -
rxn01902_c0: Phenylethylalcohol:NAD+ oxidoreductase | NAD + 2-phenylethanol ⇌ H+ + NADH + alpha-Tolualdehyde | cytosol | 1.1.1.90 | NZ_CP016211_1_3667514_3666414 | -
rxn02996_c0: 4-Hydroxyphenylethanol:NAD+ oxidoreductase | NAD + Tyrosol ⇌ H+ + NADH + 4-Hydroxyphenylacetaldehyde | cytosol | 1.1.1.90 | NZ_CP016211_1_3667514_3666414 | -
rxn03547_c0: p-Cumic alcohol:NAD+ oxidoreductase | NAD + p-Cumic alcohol ⇌ H+ + NADH + Cuminaldehyde | cytosol | 1.1.1.90 | NZ_CP016211_1_13302385_13303479 | -
rxn03594_c0: 4-Methylbenzyl alcohol:NAD+ oxidoreductase | NAD + 4-Tolylcarbinol ⇌ H+ + NADH + p-Tolualdehyde | cytosol | 1.1.1.90 | NZ_CP016211_1_13302385_13303479 | -
rxn03649_c0: Benzyl alcohol dehydrogenase | NAD + 3-methylbenzylalcohol ⇌ H+ + NADH + m-Tolualdehyde | cytosol | 1.1.1.90 | NZ_CP016211_1_13302385_13303479 | -
rxn03650_c0: rxn03650 | NAD + 2-Methylbenzyl alcohol ⇌ H+ + NADH + o-Tolualdehyde | cytosol | 1.1.1.90 | NZ_CP016211_1_13302385_13303479 | -

Genes: NZ_CP016211_1_13302385_13303479, NZ_CP016211_1_3667514_3666414